2763671.3 (emmamglass/ProbioticsAndWomensHealth): Vitamin B6 metabolism
Organism: Jingyaoa shaoxingensis
12 reactions and 9 genes.
The model file names no subsystems; reactions are grouped by the subsystem or pathway that their identifiers have in BiGG, VMH, KEGG or MetaCyc, so a group may be only a fragment of its pathway.
Gene identifiers with a prefix, such as cck:Ccar_05535, appear to be sequence matches in KEGG and can belong to other species.

1. Pyridoxine:oxygen oxidoreductase (deaminating), EC 1.1.3.12, 1.4.3.5
   Pyridoxol + O2 → Pyridoxal + H2O2  (cytosol)
   Genes: cck:Ccar_05535 or geo:Geob_1162 or abae:CL176_07285 or metz:METMT2_0748

2. PYRIDOXINE-4-DEHYDROGENASE-RXN, EC 1.1.1.65
   NADP + Pyridoxol ⇌ NADPH + H+ + Pyridoxal  (cytosol)
   Genes: rru:Rru_A1059

3. Rxnbwi-11.D, EC 2.7.1.35
   ATP + Pyridoxal ⇌ ADP + Pyridoxal phosphate + H+  (cytosol)
   Genes: rto:RTO_16170

4. Pyridoxamine:oxygen oxidoreductase (deaminating), EC 1.4.3.5
   PM + H2O + O2 → NH3 + H2O2 + Pyridoxal  (cytosol)
   Genes: cck:Ccar_05535 or geo:Geob_1162 or abae:CL176_07285 or metz:METMT2_0748

5. O-Phospho-4-hydroxy-L-threonine:2-oxoglutarate aminotransferase, EC 2.6.1.52
   4-(Phosphonooxy)-threonine + 2-Oxoglutarate ⇌ 2-Oxo-3-hydroxy-4-phosphobutanoate + L-Glutamate  (cytosol)
   Genes: rum:CK1_35900

6. NAD-dependent threonine 4-phosphate dehydrogenase, EC 1.1.1.262
   NAD + 4-(Phosphonooxy)-threonine ⇌ 2-Amino-3-oxo-4-phosphonooxybutyrate + NADH + H+  (cytosol)
   Genes: rhj:HZY79_12550

7. rxn05116
   H+ + 2-Amino-3-oxo-4-phosphonooxybutyrate → 3-Amino-2-oxopropyl phosphate + CO2  (cytosol)
   Genes: rhj:HZY79_12550

8. O-Phospho-4-hydroxy-L-threonine phospho-lyase (adding water), EC 4.2.3.1
   H2O + 4-(Phosphonooxy)-threonine → 4-Hydroxy-L-threonine + Phosphate  (cytosol)
   Genes: byl:A4V09_08420

9. 2.7.1.35 (Plastidal), EC 2.7.1.-
   ATP + Pyridoxol ⇌ ADP + H+ + Pyridoxine phosphate  (cytosol)
   Genes: rto:RTO_16170

10. 1.4.3.5 (Plastidal)
   O2 + Pyridoxine phosphate → Pyridoxal phosphate + H2O2  (cytosol)
   Genes: cck:Ccar_05535 or geo:Geob_1162 or abae:CL176_07285 or metz:METMT2_0748

11. 2.7.1.35 (Plastidal)
   ATP + PM ⇌ ADP + H+ + Pyridoxamine phosphate  (cytosol)
   Genes: rto:RTO_16170

12. 1.4.3.5 (Plastidal)
   Pyridoxamine phosphate + H2O + O2 → NH3 + Pyridoxal phosphate + H2O2  (cytosol)
   Genes: cck:Ccar_05535 or geo:Geob_1162 or abae:CL176_07285 or metz:METMT2_0748